Isoprenoid biosynthesis in Thermomonas brevis KACC 16975

Genome GCF_014395425.1 (Gammaproteobacteria); 8 of 18 orthologous groups present.

- GpsA, Glycerol-3-phosphate dehydrogenase (COG0240; EC 1.1.1.94): H9L17_RS09790 (WP_187569282.1, 342 aa)
- Dxr, 1-deoxy-D-xylulose 5-phosphate reductoisomerase (COG0743; EC 1.1.1.267): H9L17_RS13065 (WP_187571968.1, 398 aa)
- IspA, Geranylgeranyl pyrophosphate synthase (COG0142; EC 2.5.1.10): H9L17_RS12640 (WP_187569786.1, 337 aa), H9L17_RS13005 (WP_187569854.1, 291 aa)
- IspD, 2-C-methyl-D-erythritol 4-phosphate cytidylyltransferase (COG1211; EC 2.7.7.60): H9L17_RS00500 (WP_187570474.1, 447 aa), H9L17_RS12725 (WP_187569802.1, 230 aa)
- IspE, 4-diphosphocytidyl-2-C-methyl-D-erythritol 2-phosphate synthase (COG1947; EC 2.7.1.148): H9L17_RS11980 (WP_187569669.1, 295 aa)
- IspF, 2-C-methyl-D-erythritol 2,4-cyclodiphosphate synthase (COG0245; EC 4.6.1.12): H9L17_RS12730 (WP_187569803.1, 159 aa)
- IspG, 4-hydroxy-3-methylbut-2-enyl diphosphate synthase IspG/GcpE (COG0821; EC 1.17.7.1;EC 1.17.7.3): H9L17_RS02700 (WP_187570840.1, 417 aa)
- IspH, 4-Hydroxy-3-methylbut-2-enyl diphosphate reductase IspH (COG0761; EC 1.17.7.4): H9L17_RS13905 (WP_187570009.1, 316 aa)
Not found in this genome: GlpA (COG0578), DAK1 (COG2376), GldA (COG0371), PksG (COG3425), HMG1 (COG1257), ERG12 (COG1577), ERG8 (COG3890), MVD1 (COG3407), Idi (COG1443), LldD (COG1304)
